Organism: Oryza brachyantha
Source: MapMan bin assignment (PLAZA 5.0)

Component NOC1/SWA2 (1):
LOC102701402

Component NOC2 (2):
LOC102710332 LOC102709614

Component NOC3 (1):
LOC102719418

MapMan bin: Protein biosynthesis > ribosome biogenesis > large ribosomal subunit (LSU) > LSU processome > pre-60S ribosomal subunit nuclear export > NOC export complexes
Identifier: 17.1.2.2.2.1
Parent bin: Protein biosynthesis > ribosome biogenesis > large ribosomal subunit (LSU) > LSU processome > pre-60S ribosomal subunit nuclear export
Child terms with annotated genes: Protein biosynthesis > ribosome biogenesis > large ribosomal subunit (LSU) > LSU processome > pre-60S ribosomal subunit nuclear export > NOC export complexes > component NOC1/SWA2 (1); Protein biosynthesis > ribosome biogenesis > large ribosomal subunit (LSU) > LSU processome > pre-60S ribosomal subunit nuclear export > NOC export complexes > component NOC2 (2); Protein biosynthesis > ribosome biogenesis > large ribosomal subunit (LSU) > LSU processome > pre-60S ribosomal subunit nuclear export > NOC export complexes > component NOC3 (1)
